soft tissue sarcoma
Mus musculus, Rat Genome Database disease ontology annotations

A connective tissue cancer that has material basis in abnormally proliferating cells derived from embryonic mesoderm and starts in the soft tissues of the body (e.g. fat, muscle, nerves, blood vessels).

Identifier: DOID:0070663
Parent terms: is a sarcoma; is a connective tissue cancer
Evidence codes: ISO sequence orthology

Genes annotated directly (1):
- H3c2 (H3 clustered histone 2): ISO from ClinVar
